# Bacterial secretion system - Catenovulum adriaticum
KEGG pathway catt03070
Organism: Catenovulum adriaticum (Prokaryotes > Bacteria > other Gammaproteobacteria > Catenovulum)
Projected from a reference pathway through KEGG orthologs, so not all of it need apply to this organism.
Class: Environmental Information Processing > Membrane transport

Gram-negative bacteria secrete a wide range of proteins whose functions include biogenesis of organelles, such as pilli and flagella, nutrient acquisition, virulence, and efflux of drugs and other toxins. Six distinct secretion systems have been shown to mediate protein export through the inner and outer membranes of Gram-negative bacteria. These pathways are highly conserved throughout the Gram-negative bacterial species. In Gram-positive bacteria, secreted proteins are commonly translocated across the single membrane by the Sec pathway or the two-arginine (Tat) pathway.

## Genes
* OLW01_05775: TolC family outer membrane protein [K12340]
* gspD (OLW01_11935): type II secretion system secretin GspD [K02453]
* gspF (OLW01_11925): type II secretion system inner membrane protein GspF [K02455]
* gspG (OLW01_11920): type II secretion system major pseudopilin GspG [K02456]
* gspE (OLW01_11930): type II secretion system ATPase GspE [K02454; EC 7.4.2.8]
* secD (OLW01_06865): protein translocase subunit SecD [K03072]
* secF (OLW01_06870): protein translocase subunit SecF [K03074]
* secE (OLW01_02200): preprotein translocase subunit SecE [K03073]
* secG (OLW01_03215): preprotein translocase subunit SecG [K03075]
* secY (OLW01_02780): preprotein translocase subunit SecY [K03076]
* yajC (OLW01_06860): preprotein translocase subunit YajC [K03210]
* yidC (OLW01_14005): membrane protein insertase YidC [K03217]
* secA (OLW01_10860): preprotein translocase subunit SecA [K03070; EC 7.4.2.8]
* ftsY (OLW01_12740): signal recognition particle-docking protein FtsY [K03110]
* secB (OLW01_01450): protein-export chaperone SecB [K03071]
* ffh (OLW01_05395): signal recognition particle protein [K03106; EC 3.6.5.4]
* tatA (OLW01_02565): Sec-independent protein translocase subunit TatA [K03116]
* tatB (OLW01_02570): Sec-independent protein translocase protein TatB [K03117]
* tatC (OLW01_02575): twin-arginine translocase subunit TatC [K03118]

## Compounds on the reference map, across all species
ATP
